Akkermansia muciniphila EB-AMDK-19

Carbohydrate-active enzymes of this genome, by CAZy family (locus or protein name [GenBank protein]).
Taxonomy ID: 239935
Lineage: cellular organisms; Bacteria; Pseudomonadati; PVC group; Verrucomicrobiota; Verrucomicrobiia; Verrucomicrobiales; Akkermansiaceae; Akkermansia
Glycoside Hydrolases (GH) in 58 proteins; GlycosylTransferases (GT) in 50 proteins; Polysaccharide Lyases (PL) in 1 proteins; Carbohydrate Esterases (CE) in 4 proteins; Carbohydrate-Binding Modules (CBM) in 7 proteins

GH2
  C1O59_03110 [QAA63120.1]
  C1O59_09040 [QAA62602.1]
  C1O59_09035 [QAA62601.1]
  C1O59_01900 [QAA61329.1]
  C1O59_04680 [QAA61826.1]
  C1O59_09045 [QAA62603.1]
GH3
  C1O59_11365 [QAA63014.1]
GH13
  C1O59_09810 [QAA63211.1]
  C1O59_09505 [QAA62687.1]
  C1O59_08920 [QAA62579.1]
GH16
  C1O59_04180 [QAA61739.1]
  C1O59_11360 [QAA63013.1]
GH20
  C1O59_11530 [QAA63042.1]
  C1O59_02385 [QAA61418.1]
  C1O59_10830 [QAA62914.1]
  C1O59_10835 [QAA62915.1]
  C1O59_11615 [QAA63058.1]
  C1O59_02250 [QAA61394.1]
  C1O59_09055 [QAA62605.1]
  C1O59_04975 [QAA63154.1]
  C1O59_09825 [QAA62740.1]
  C1O59_10370 [QAA62836.1]
  C1O59_05865 [QAA62030.1]
GH27
  C1O59_06740 [QAA62188.1]
GH29
  C1O59_06700 [QAA62181.1]
  C1O59_00045 [QAA61000.1]
  C1O59_02365 [QAA61414.1]
GH29+CBM32
  C1O59_04830 (fragment) [QAA61848.1]
GH31
  C1O59_10110 [QAA62790.1]
GH31+CBM32
  C1O59_05690 [QAA62003.1]
GH33
  C1O59_03550 [QAA61630.1]
  C1O59_09940 [QAA62761.1]
GH35
  C1O59_04420 [QAA61783.1]
GH35+CBM32
  C1O59_09165 [QAA62626.1]
GH36
  C1O59_02995 [QAA61531.1]
  C1O59_01445 [QAA61257.1]
  C1O59_04895 [QAA61860.1]
GH43
  C1O59_04045 [QAA61718.1]
GH57
  C1O59_10100 [QAA62788.1]
GH63
  C1O59_07145 [QAA62256.1]
GH77
  C1O59_08835 [QAA62562.1]
GH84
  C1O59_02445 (fragment) [QAA61430.1]
  C1O59_00345 [QAA61053.1]
GH89
  C1O59_06940 [QAA62222.1]
  C1O59_00385 [QAA61059.1]
GH95
  C1O59_06345 [QAA62120.1]
  C1O59_01290 [QAA61226.1]
GH97
  C1O59_07770 (fragment) [QAA62372.1]
GH105
  C1O59_04950 [QAA61871.1]
GH109
  C1O59_05255 [QAA61925.1]
  C1O59_00085 [QAA61007.1]
GH110
  C1O59_08020 [QAA62415.1]
GH115
  C1O59_08435 (fragment) [QAA62495.1]
  C1O59_08440 (fragment) [QAA62496.1]
GH177
  C1O59_06890 [QAA62217.1]
GH181
  C1O59_08450 [QAA62497.1]
GT2
  C1O59_08630 [QAA63200.1]
  C1O59_11220 [QAA62986.1]
  C1O59_09580 [QAA62699.1]
  C1O59_03595 [QAA61638.1]
  C1O59_11230 [QAA62988.1]
  C1O59_04350 [QAA61770.1]
  C1O59_05365 [QAA61947.1]
  C1O59_11305 [QAA63003.1]
  C1O59_02900 [QAA61514.1]
  C1O59_03600 [QAA61639.1]
  C1O59_11285 [QAA62999.1]
  C1O59_08625 [QAA62524.1]
  C1O59_05380 [QAA61950.1]
  C1O59_06075 [QAA62069.1]
  C1O59_11240 [QAA62990.1]
  C1O59_05355 [QAA61945.1]
  C1O59_04335 [QAA61767.1]
GT4
  C1O59_10105 [QAA62789.1]
  C1O59_11255 [QAA62993.1]
  C1O59_11275 [QAA62997.1]
  C1O59_04360 [QAA61772.1]
  C1O59_02605 [QAA61458.1]
  C1O59_11280 [QAA62998.1]
  C1O59_06120 [QAA62078.1]
  C1O59_11250 [QAA62992.1]
GT8
  C1O59_05345 [QAA61943.1]
  C1O59_04330 [QAA61766.1]
  C1O59_03605 [QAA61640.1]
GT9
  C1O59_04340 [QAA61768.1]
GT10
  C1O59_04365 [QAA61773.1]
GT11
  C1O59_05360 [QAA61946.1]
  C1O59_06455 [QAA62137.1]
GT19
  C1O59_11025 [QAA62952.1]
GT26
  C1O59_05030 [QAA61882.1]
GT28
  C1O59_03820 (MurG) [QAA61678.1]
  C1O59_05530 [QAA61977.1]
GT30
  C1O59_02775 [QAA61491.1]
GT32
  C1O59_06460 [QAA62138.1]
GT35
  C1O59_01555 [QAA61273.1]
GT51
  C1O59_01220 [QAA61212.1]
  C1O59_11455 [QAA63029.1]
  C1O59_07050 [QAA62241.1]
GT101
  C1O59_11235 [QAA62989.1]
GT119
  C1O59_03815 [QAA61677.1]
GTnc
  C1O59_04375 [QAA61775.1]
  C1O59_06450 [QAA62136.1]
  C1O59_03625 [QAA61644.1]
  C1O59_03620 [QAA61643.1]
  C1O59_04220 [QAA61746.1]
  C1O59_11260 [QAA62994.1]
PL38
  C1O59_04460 [QAA61788.1]
CE4
  C1O59_08215 [QAA62452.1]
CE9
  C1O59_05395 (NagA) [QAA61953.1]
CE11
  C1O59_10340 [QAA62830.1]
CE20
  C1O59_02670 [QAA61471.1]
CBM32+GH123
  C1O59_04585 [QAA61811.1]
CBM50
  C1O59_04665 [QAA63148.1]
CBM51
  C1O59_07880 [QAA62391.1]
CBM51+GH110
  C1O59_02805 [QAA61497.1]